Organism: Chryseobacterium bernardetii. Proteins placed by automatic annotation (unreviewed entries).

Member: tRNA (guanine(46)-N(7))-methyltransferase (EC 2.1.1.33). Genes: trmB (EG339_03550, A0A3G6T7H3)
  guanosine(46) in tRNA + S-adenosyl-L-methionine = N(7)-methylguanosine(46) in tRNA + S-adenosyl-L-homocysteine [RHEA:42708]

Pathway: N(7)-methylguanine-tRNA biosynthesis (trna modification) in Chryseobacterium bernardetii.
